Pyruvate metabolism - Roseicyclus marinus
KEGG pathway rmai00620
Organism: Roseicyclus marinus (Prokaryotes > Bacteria > Alphaproteobacteria > Roseicyclus)
Projected from a reference pathway through KEGG orthologs, so not all of it need apply to this organism.
Class: Metabolism > Carbohydrate metabolism

[Pyruvate oxidation, pyruvate => acetyl-CoA (module M00307, complete in this genome)]
1) Pyruvate + Thiamin diphosphate => 2-(alpha-Hydroxyethyl)thiamine diphosphate. Pyruvate + Thiamin diphosphate <=> 2-(alpha-Hydroxyethyl)thiamine diphosphate + CO2 (R00014, EC 1.2.4.1). Catalysed by pyruvate dehydrogenase E1 component subunit alpha: pdhA (MACH21_12170); pyruvate dehydrogenase E1 component subunit beta: pdhAb (MACH21_12160).
2) 2-(alpha-Hydroxyethyl)thiamine diphosphate + Enzyme N6-(lipoyl)lysine <=> [Dihydrolipoyllysine-residue acetyltransferase] S-acetyldihydrolipoyllysine + Thiamin diphosphate (R03270, EC 1.2.4.1). Catalysed by pyruvate dehydrogenase E1 component subunit alpha: pdhA; pyruvate dehydrogenase E1 component subunit beta: pdhAb.
3) [Dihydrolipoyllysine-residue acetyltransferase] S-acetyldihydrolipoyllysine <=> Acetyl-CoA + Enzyme N6-(dihydrolipoyl)lysine. Acetyl-CoA + Enzyme N6-(dihydrolipoyl)lysine <=> CoA + [Dihydrolipoyllysine-residue acetyltransferase] S-acetyldihydrolipoyllysine (R02569, EC 2.3.1.12). Catalysed by pyruvate dehydrogenase E2 component (dihydrolipoyllysine-residue acetyltransferase): pdhB (MACH21_12150).
  Alternative to steps 1-3: Pyruvate => Acetyl-CoA. Pyruvate + CoA + NAD+ <=> Acetyl-CoA + CO2 + NADH + H+ (R00209, EC 1.2.1.104). Catalysed by pyruvate dehydrogenase E1 component subunit alpha: pdhA; pyruvate dehydrogenase E1 component subunit beta: pdhAb; dihydrolipoyl dehydrogenase: lpdA (MACH21_05140), MACH21_17480; pyruvate dehydrogenase E2 component (dihydrolipoyllysine-residue acetyltransferase): pdhB.
4) Enzyme N6-(dihydrolipoyl)lysine <=> Enzyme N6-(lipoyl)lysine. Enzyme N6-(dihydrolipoyl)lysine + NAD+ <=> Enzyme N6-(lipoyl)lysine + NADH + H+ (R07618, EC 1.8.1.4). Catalysed by dihydrolipoyl dehydrogenase: lpdA, MACH21_17480.

[CAM (Crassulacean acid metabolism), light (module M00169, complete in this genome)]
1) (S)-Malate <=> Pyruvate + CO2. (S)-Malate + NADP+ <=> Pyruvate + CO2 + NADPH + H+ (R00216, EC 1.1.1.40). Catalysed by malate dehydrogenase (oxaloacetate-decarboxylating)(NADP+): MACH21_09540.
2) Pyruvate <=> Phosphoenolpyruvate. ATP + Pyruvate + Orthophosphate <=> AMP + Phosphoenolpyruvate + Diphosphate (R00206, EC 2.7.9.1). Catalysed by pyruvate, orthophosphate dikinase: ppdK (MACH21_20750).

[Further reactions]
  Acetyl phosphate <=> Acetate. ATP + Acetate <=> ADP + Acetyl phosphate (R00315, EC 2.7.2.1). Catalysed by acetate kinase: ackA (MACH21_11380).
  Oxaloacetate <=> (S)-Malate. (S)-Malate + NAD+ <=> Oxaloacetate + NADH + H+ (R00342, EC 1.1.1.37). Catalysed by malate dehydrogenase: mdh (MACH21_05250).
  Phosphoenolpyruvate => Pyruvate. ATP + Pyruvate <=> ADP + Phosphoenolpyruvate (R00200, EC 2.7.1.40). Catalysed by pyruvate kinase: pykA (MACH21_03060).
  Acetate <=> Acetyl adenylate. ATP + Acetate <=> Diphosphate + Acetyl adenylate (R00316, EC 6.2.1.1). Catalysed by acetyl-CoA synthetase: acsA_1 (MACH21_03530), MACH21_22290.
  Acetyl adenylate <=> Acetyl-CoA. Acetyl adenylate + CoA <=> AMP + Acetyl-CoA (R00236, EC 6.2.1.1). Catalysed by acetyl-CoA synthetase: acsA_1, MACH21_22290.
  Acetyl-CoA => Acetoacetyl-CoA. 2 Acetyl-CoA <=> CoA + Acetoacetyl-CoA (R00238, EC 2.3.1.9). Catalysed by acetyl-CoA C-acetyltransferase: MACH21_02770, MACH21_09710, MACH21_30180, MACH21_32070.
  Acetyl-CoA => (S)-Malate. (S)-Malate + CoA <=> Acetyl-CoA + H2O + Glyoxylate (R00472, EC 2.3.3.9). Catalysed by malate synthase: glcB (MACH21_19960).
  Pyruvate => Oxaloacetate. ATP + Pyruvate + HCO3- <=> ADP + Orthophosphate + Oxaloacetate (R00344, EC 6.4.1.1). Catalysed by pyruvate carboxylase: pycA (MACH21_21470).
  Acetyl-CoA => Malonyl-CoA. ATP + Acetyl-CoA + HCO3- <=> ADP + Orthophosphate + Malonyl-CoA (R00742, EC 6.4.1.2). Catalysed by acetyl-CoA carboxylase, biotin carboxylase subunit: accC (MACH21_20600); acetyl-CoA carboxylase carboxyl transferase subunit alpha: accA (MACH21_30400); acetyl-CoA carboxylase carboxyl transferase subunit beta: accD (MACH21_33420); acetyl-CoA carboxylase biotin carboxyl carrier protein: accB (MACH21_20590).
  Acetyl-CoA <=> Acetate. Acetyl-CoA + Propanoate <=> Acetate + Propanoyl-CoA (R00928, EC 2.8.3.1). Catalysed by propionate CoA-transferase: MACH21_01820.
  Acetyl-CoA => alpha-Isopropylmalate. alpha-Isopropylmalate + CoA <=> Acetyl-CoA + 3-Methyl-2-oxobutanoic acid + H2O (R01213, EC 2.3.3.13). Catalysed by 2-isopropylmalate synthase: leuA (MACH21_09250), MACH21_14170.
  (R)-Lactate => Pyruvate. (R)-Lactate + 2 Ferricytochrome c <=> Pyruvate + 2 Ferrocytochrome c + 2 H+ (R00197, EC 1.1.2.4). Catalysed by D-lactate dehydrogenase (cytochrome): MACH21_15500.
  Oxaloacetate <=> Phosphoenolpyruvate. ATP + Oxaloacetate <=> ADP + Phosphoenolpyruvate + CO2 (R00341, EC 4.1.1.49). Catalysed by phosphoenolpyruvate carboxykinase (ATP): pckA (MACH21_30740).
  Phosphoenolpyruvate => Pyruvate. Nucleoside triphosphate + Pyruvate <=> NDP + Phosphoenolpyruvate (R02320, EC 2.7.1.40). Catalysed by pyruvate kinase: pykA.
  (S)-Malate <=> Fumarate. (S)-Malate <=> Fumarate + H2O (R01082, EC 4.2.1.2). Catalysed by fumarate hydratase, class II: fumC (MACH21_15140).
  (S)-Lactate => Pyruvate. (S)-Lactate + 2 Ferricytochrome c <=> Pyruvate + 2 Ferrocytochrome c + 2 H+ (R00196, EC 1.1.2.3). Catalysed by L-lactate dehydrogenase (cytochrome): lctB (MACH21_04830).
  Acetaldehyde <=> Acetate. Acetaldehyde + NAD+ + H2O <=> Acetate + NADH + H+ (R00710, EC 1.2.1.3). Catalysed by aldehyde dehydrogenase (NAD+): MACH21_03010, MACH21_04580, MACH21_09090, ald_1 (MACH21_27630).
  Acetaldehyde <=> Acetate. Acetaldehyde + NADP+ + H2O <=> Acetate + NADPH + H+ (R00711, EC 1.2.1.-). Catalysed by aldehyde dehydrogenase: MACH21_15960.
  Ethanol <=> Acetaldehyde. Ethanol + NAD+ <=> Acetaldehyde + NADH + H+ (R00754, EC 1.1.1.1). Catalysed by S-(hydroxymethyl)glutathione dehydrogenase / alcohol dehydrogenase: adhI (MACH21_33260).
  (R)-S-Lactoylglutathione => (R)-Lactate. (R)-S-Lactoylglutathione + H2O <=> Glutathione + (R)-Lactate (R01736, EC 3.1.2.6). Catalysed by hydroxyacylglutathione hydrolase: gloB (MACH21_23110).
  (R)-Lactaldehyde <=> Methylglyoxal. (R)-Lactaldehyde + NAD+ <=> Methylglyoxal + NADH + H+ (R02527, EC 1.1.1.79). Catalysed by glyoxylate/hydroxypyruvate reductase: MACH21_09190.
  (R)-S-Lactoylglutathione <=> Methylglyoxal. (R)-S-Lactoylglutathione <=> Glutathione + Methylglyoxal (R02530, EC 4.4.1.5). Catalysed by lactoylglutathione lyase: MACH21_24260, lguL (MACH21_25680).

[Modules complete in this genome]
  Pyruvate oxidation, pyruvate => acetyl-CoA (M00307)
  CAM (Crassulacean acid metabolism), light (M00169)
